Protein translocation > nucleus > nucleocytoplasmic transport > nuclear pore complex (NPC) > cytoplasmic filaments
Arabidopsis thaliana, MapMan bin assignment (PLAZA 5.0)

Identifier: 23.5.1.1.7
Parent bin: Protein translocation > nucleus > nucleocytoplasmic transport > nuclear pore complex (NPC)
Child terms with annotated genes: Protein translocation > nucleus > nucleocytoplasmic transport > nuclear pore complex (NPC) > cytoplasmic filaments > nucleoporin (NUP214) (1); Protein translocation > nucleus > nucleocytoplasmic transport > nuclear pore complex (NPC) > cytoplasmic filaments > nucleoporin (CG1) (1)

Protein translocation > nucleus > nucleocytoplasmic transport > nuclear pore complex (NPC) > cytoplasmic filaments > nucleoporin (NUP214) (1):
- LNO1 (Nuclear pore complex protein)

Protein translocation > nucleus > nucleocytoplasmic transport > nuclear pore complex (NPC) > cytoplasmic filaments > nucleoporin (CG1) (1):
AT1G75340
